Organism: Rattus norvegicus

Receptors in cell-cell communication lists:
- Adgre5: listed by ConnectomeDB2025; inferred from the human pair; PMID 12417446, 9064337

Ligand: Cd55